Receptor: Pag.B16G000378.2.v3.1
Organism: Populus alba x Populus glandulosa

Ligands in cell-cell communication lists:
Pag.A08G001710.7.v3.1: listed by PlantPhoneDB; from orthologs
Pag.A08G001710.8.v3.1: listed by PlantPhoneDB; from orthologs
Pag.B08G001616.7.v3.1: listed by PlantPhoneDB; from orthologs
Pag.B08G001616.8.v3.1: listed by PlantPhoneDB; from orthologs